# Valine, leucine and isoleucine degradation - Corynebacterium atypicum
KEGG pathway cax00280
Organism: Corynebacterium atypicum (Prokaryotes > Bacteria > Actinomycetota > Corynebacterium)
Genes are placed on KEGG's reference pathway by orthology. The organism may not use every step.
Class: Metabolism > Amino acid metabolism

## Reactions
* L-Leucine <=> 4-Methyl-2-oxopentanoate. L-Leucine + 2-Oxoglutarate <=> 4-Methyl-2-oxopentanoate + L-Glutamate (R01090, EC 2.6.1.42). Catalysed by branched-chain amino acid aminotransferase: CATYP_07505.
* Enzyme N6-(dihydrolipoyl)lysine => Enzyme N6-(lipoyl)lysine. Enzyme N6-(dihydrolipoyl)lysine + NAD+ <=> Enzyme N6-(lipoyl)lysine + NADH + H+ (R07618, EC 1.8.1.4). Catalysed by dihydrolipoyl dehydrogenase: CATYP_01495.
* Propanoyl-CoA => (S)-Methylmalonyl-CoA. ATP + Propanoyl-CoA + HCO3- <=> ADP + Orthophosphate + (S)-Methylmalonyl-CoA (R01859, EC 6.4.1.3). Catalysed by propionyl-CoA carboxylase beta subunit: CATYP_03875; acetyl-CoA/propionyl-CoA/long-chain acyl-CoA carboxylase, biotin carboxylase, biotin carboxyl carrier protein: CATYP_02605; propionyl-CoA/long-chain acyl-CoA carboxylase carboxyl transferase subunit: CATYP_02640; acyl-CoA carboxylase epsilon subunit: CATYP_02635.
* Acetyl-CoA <=> Acetoacetyl-CoA. 2 Acetyl-CoA <=> CoA + Acetoacetyl-CoA (R00238, EC 2.3.1.9). Catalysed by acetyl-CoA C-acetyltransferase: CATYP_00385.
* (S)-3-Hydroxyisobutyrate <=> (S)-Methylmalonate semialdehyde. (S)-3-Hydroxyisobutyrate + NAD+ <=> (S)-Methylmalonate semialdehyde + NADH + H+ (R05066, EC 1.1.1.31). Catalysed by 3-hydroxyisobutyrate dehydrogenase: CATYP_09455.
* L-Valine <=> 3-Methyl-2-oxobutanoic acid. L-Valine + 2-Oxoglutarate <=> 3-Methyl-2-oxobutanoic acid + L-Glutamate (R01214, EC 2.6.1.42). Catalysed by branched-chain amino acid aminotransferase: CATYP_07505.
* L-Isoleucine <=> (S)-3-Methyl-2-oxopentanoic acid. L-Isoleucine + 2-Oxoglutarate <=> (S)-3-Methyl-2-oxopentanoic acid + L-Glutamate (R02199, EC 2.6.1.42). Catalysed by branched-chain amino acid aminotransferase: CATYP_07505.
* L-3-Aminoisobutanoate <=> (S)-Methylmalonate semialdehyde. L-3-Aminoisobutanoate + 2-Oxoglutarate <=> (S)-Methylmalonate semialdehyde + L-Glutamate (R04188, EC 2.6.1.22). Catalysed by 4-aminobutyrate aminotransferase / (S)-3-amino-2-methylpropionate transaminase / 5-aminovalerate transaminase: CATYP_07025.
